MapMan bin: Nucleotide metabolism > deoxynucleotides > biosynthesis > ribonucleoside-diphosphate reductase heterodimer
Species: Brachypodium distachyon
Database: MapMan bin assignment (PLAZA 5.0)
Identifier: 6.3.1.1
Parent bin: Nucleotide metabolism > deoxynucleotides > biosynthesis
Child terms with annotated genes: Nucleotide metabolism > deoxynucleotides > biosynthesis > ribonucleoside-diphosphate reductase heterodimer > large subunit (2); Nucleotide metabolism > deoxynucleotides > biosynthesis > ribonucleoside-diphosphate reductase heterodimer > small subunit (2)

Nucleotide metabolism > deoxynucleotides > biosynthesis > ribonucleoside-diphosphate reductase heterodimer > large subunit (2):
- LOC100839518 (ribonucleoside-diphosphate reductase large subunit)
- LOC100844446 (ribonucleoside-diphosphate reductase large subunit)

Nucleotide metabolism > deoxynucleotides > biosynthesis > ribonucleoside-diphosphate reductase heterodimer > small subunit (2):
LOC100840293, LOC100832889
